# Cyanoamino acid metabolism - Pyrococcus horikoshii
KEGG pathway pho00460
Organism: Pyrococcus horikoshii (Prokaryotes > Archaea > Methanobacteriota > Pyrococcus)
Genes are placed on KEGG's reference pathway by orthology. The organism may not use every step.
Class: Metabolism > Metabolism of other amino acids

## Reactions
* L-Asparagine => L-Aspartate. L-Asparagine + H2O <=> L-Aspartate + Ammonia (R00485, EC 3.5.1.1). Catalysed by L-asparaginase: PH0066; L-asparaginase / beta-aspartyl-peptidase: PH0232.
* Dhurrin => (S)-4-Hydroxymandelonitrile. Dhurrin + H2O <=> (S)-4-Hydroxymandelonitrile + beta-D-Glucose (R10035, EC 3.2.1.21). Catalysed by beta-glucosidase: PH0366.
* Glycine <=> L-Serine. 5,10-Methylenetetrahydrofolate + Glycine + H2O <=> Tetrahydrofolate + L-Serine (R00945, EC 2.1.2.1). Catalysed by glycine hydroxymethyltransferase: PH1654.
* Prunasin => Mandelonitrile. Prunasin + H2O <=> Mandelonitrile + D-Glucose (R02558, EC 3.2.1.21). Catalysed by beta-glucosidase: PH0366.
* Amygdalin => Prunasin. Prunasin + D-Glucose <=> Amygdalin + H2O (R02985, EC 3.2.1.21). Catalysed by beta-glucosidase: PH0366.
* Lotaustralin => (2R)-2-Hydroxy-2-methylbutanenitrile. Lotaustralin + H2O <=> (2R)-2-Hydroxy-2-methylbutanenitrile + beta-D-Glucose (R10039, EC 3.2.1.21). Catalysed by beta-glucosidase: PH0366.
* Linamarin => Acetone cyanohydrin. Linamarin + H2O <=> Acetone cyanohydrin + beta-D-Glucose (R10040, EC 3.2.1.21). Catalysed by beta-glucosidase: PH0366.
